8030 (GEMsforTrophicLevels): C5-branched dibasic acid metabolism
Organism: Salmo salar
8 reactions and 6 genes.

1. HMR_8664, EC 4.2.1.56
   (3S)-citramalyl-CoA <-> H2O + itaconyl-CoA  (mitochondria)

2. HMR_8662, EC 6.2.1.5
   CoA + GTP + itaconate <-> GDP + itaconyl-CoA + Pi  (mitochondria)
   Genes: ((suclg1 or LOC106610028) and (LOC106583035 or suclg2)) or ((suclg1 or LOC106610028) and (LOC106582245 or LOC106586493))

3. HMR_8663, EC 6.2.1.5
   ADP + itaconyl-CoA + Pi <-> ATP + CoA + itaconate  (mitochondria)
   Genes: ((suclg1 or LOC106610028) and (LOC106583035 or suclg2)) or ((suclg1 or LOC106610028) and (LOC106582245 or LOC106586493))

4. HMR_8665, EC 4.2.1.56
   (3S)-citramalyl-CoA <-> H2O + mesaconyl-CoA  (mitochondria)

5. HMR_8667, EC 6.2.1.5
   ADP + mesaconyl-CoA + Pi <-> ATP + CoA + mesaconate  (mitochondria)
   Genes: ((suclg1 or LOC106610028) and (LOC106583035 or suclg2)) or ((suclg1 or LOC106610028) and (LOC106582245 or LOC106586493))

6. HMR_8668, EC 6.2.1.5
   CoA + GTP + mesaconate <-> GDP + mesaconyl-CoA + Pi  (mitochondria)
   Genes: ((suclg1 or LOC106610028) and (LOC106583035 or suclg2)) or ((suclg1 or LOC106610028) and (LOC106582245 or LOC106586493))

7. HMR_8669
   H2O + mesaconyl-CoA -> acetyl-CoA + pyruvate  (mitochondria)

8. HMR_8666, EC 4.1.3.25
   (3S)-citramalyl-CoA -> acetyl-CoA + pyruvate  (mitochondria)

Genes: suclg1, LOC106610028, LOC106583035, suclg2, LOC106582245, LOC106586493